Glycine biosynthesis I

Organism: Olea europaea
Source: Plant Reactome R-OEU-1119311; GO: glycine biosynthetic process (GO:0006545)

Inferred computationally, by protein orthology, from the curated rice pathway; names of forms and residue numbers follow that pathway's proteins.

Parent pathway: Amino acid biosynthesis

Steps:

Step 1: Glycine hydroxymethyltransferase
Inputs: L-Ser + THF
Outputs: 5,10-methylene-THF + Gly + H2O
Compartment: cytosol
Enzyme or catalyst: Homologues of SHMT [mitochondrial matrix], glycine hydroxymethyltransferase activity (EC 2.1.2.1)
Where:
  L-Ser = L-serine zwitterion
  THF = (6S)-5,6,7,8-tetrahydrofolate(2-)
  5,10-methylene-THF = (6R)-5,10-methylenetetrahydrofolic acid
  Gly = glycine zwitterion
  Homologues of SHMT = any of OE9A102091, OE9A062508, OE9A041994, OE9A056008
Follows, from another pathway: dihydrofolate reductase (in Tetrahydrofolate biosynthesis I)
Leads on, in another pathway, to: folylpolyglutamate synthetase (in Folate polyglutamylation I); Formate--tetrahydrofolate ligase (in Folate polyglutamylation I); a 5,10-methylene-tetrahydrofolate+L-glutamate+ATP->a 5,10-methylene-tetrahydrofolate+phosphate+ADP (in Folate polyglutamylation I)

Genes (4): OE9A041994, OE9A056008, OE9A062508, OE9A102091